Organism: Ovis aries

Receptors in cell-cell communication lists:
GPIHBP1: listed by ConnectomeDB2025; inferred from the human pair; PMID 17403372
LRP1: listed by ConnectomeDB2025; inferred from the human pair; PMID 1281473, 7510694, 7989348
LRP2: listed by ConnectomeDB2025; inferred from the human pair; PMID 7686151
VLDLR: listed by ConnectomeDB2025; inferred from the human pair; PMID 7592875

Ligand: LPL
Protein name: Lipoprotein lipase